One subsystem of 16bestgem Undaria pinnatifida, a genome-scale metabolic model of Undaria pinnatifida: 3 reactions and 6 genes.

1. rxn03894
   all-trans-hexaprenyl diphosphate + 4-Hydroxybenzoate => 4-hydroxy-3-hexaprenylbenzoate + diphosphate  (cytosol)
   Genes: (UNPIN0087CG0300) or (UNPIN0671CG0140) or (UNPIN0671CG0120)

2. 3-demethylubiquinol-6 3-O-methyltransferase
   S-adenosyl-L-methionine + 3-demethylubiquinol-6 => H+ + ubiquinol-6 + S-adenosyl-L-homocysteine  (cytosol)
   Genes: UNPIN1005CG0090

3. RXN3O-54
   2-all trans-hexaprenyl-6-methoxyhydroquinone + S-adenosyl-L-methionine => H+ + 2-all-trans-hexaprenyl-6-methoxy-3-methyl-1,4-benzoquinol + S-adenosyl-L-homocysteine  (cytosol)
   Genes: UNPIN1528CG0070 and UNPIN0543CG0110

Subsystem: ubiquinol-6 biosynthesis from 4-hydroxybenzoate (eukaryotic)